Mismatch repair - Sulfurospirillum diekertiae SL2-1
KEGG pathway suls03430
Organism: Sulfurospirillum diekertiae SL2-1 (Prokaryotes > Bacteria > Campylobacterota > Sulfurospirillum)
Genes are placed on KEGG's reference pathway by orthology. The organism may not use every step.
Class: Genetic Information Processing > Replication and repair

[Genes]
* Sdiek1_0748: DNA mismatch repair protein MutS [K03555]
* Sdiek1_0605: Endonuclease MutS2 [K07456]
* Sdiek1_1862: ATP-dependent DNA helicase PcrA [K03657; EC 5.6.2.4]
* Sdiek1_2099: ATP-dependent DNA helicase PcrA [K03657; EC 5.6.2.4]
* Sdiek1_0324: Exodeoxyribonuclease 7 large subunit [K03601; EC 3.1.11.6]
* Sdiek1_0599: Exodeoxyribonuclease 7 small subunit [K03602; EC 3.1.11.6]
* Sdiek1_1257: Exodeoxyribonuclease 10 [K10857; EC 3.1.11.-]
* Sdiek1_0079: Single-stranded-DNA-specific exonuclease RecJ [K07462; EC 3.1.-.-]
* Sdiek1_1199: Single-stranded DNA-binding protein [K03111]
* Sdiek1_0763: DNA polymerase III subunit alpha [K02337; EC 2.7.7.7]
* Sdiek1_0002: DNA polymerase III subunit beta [K02338; EC 2.7.7.7]
* Sdiek1_0552: DNA polymerase III subunit tau [K02343; EC 2.7.7.7]
* Sdiek1_1201: hypothetical protein [K02340; EC 2.7.7.7]
* Sdiek1_1820: DNA polymerase III subunit gamma/tau [K02341; EC 2.7.7.7]
* Sdiek1_1160: DNA polymerase III PolC-type [K02342; EC 2.7.7.7]
* Sdiek1_2070: DNA polymerase III PolC-type [K02342; EC 2.7.7.7]
* Sdiek1_1816: DNA ligase [K01972; EC 6.5.1.2]
* Sdiek1_0051: hypothetical protein [K06223; EC 2.1.1.72]
